A KEGG organism pathway
Organism: Burkholderia thailandensis E254 (Prokaryotes > Bacteria > Betaproteobacteria > Burkholderia)
The steps and any description are KEGG's general ones. This genome's genes are matched to them by orthology.

Interactions and regulation (reference wiring, genes placed by orthology):
- Key: -> activation, -| inhibition, => induced expression, =| repressed expression, --- binding, -+- dissociation, ..> indirect effect, -/- lost interaction, ... state change.
- iscS -> BTN_5391 [TST]
- iscS -> BTN_2459 [tusA]
- moaD/BTN_4122 [moaD]/BTN_5093 [moaD] --- BTN_1426 [moeB]/BTN_5084 [moeZR]
- moaD/BTN_4122 [moaD]/BTN_5093 [moaD] -> BTN_2888 [MOCS2B]
- iscS -> BTN_1426 [moeB]/BTN_5084 [moeZR]

Genes:
- iscS (BTN_3189): cysteine desulfurase IscS [K04487; EC 2.8.1.7]
- BTN_5391: rhodanese-like domain protein [K01011; EC 2.8.1.1, 2.8.1.2]
- BTN_2459: sirA-like family protein [K04085; EC 2.8.1.-]
- trmU (BTN_438): tRNA (5-methylaminomethyl-2-thiouridylate)-methyltransferase [K00566; EC 2.8.1.13]
- BTN_2888: moaE family protein [K03635; EC 2.8.1.12]
- moaA (BTN_10): molybdenum cofactor biosynthesis protein A [K03639; EC 4.1.99.22]
- moaD (BTN_2889): molybdopterin converting factor, subunit 1 [K03636]
- BTN_4122: thiS family protein [K03636]
- BTN_5093: thiS family protein [K03636]
- BTN_1426: thiF family protein [K21029; EC 2.7.7.80]
- BTN_5084: thiF family protein [K21147; EC 2.7.7.80, 2.7.7.-, 2.8.1.11, 2.8.1.-]
- moaC (BTN_1661): molybdenum cofactor biosynthesis protein C [K03637; EC 4.6.1.17]
- BTN_43: molybdenum cofactor synthesis domain protein [K03831; EC 2.7.7.75]
- thiS (BTN_712): thiamine biosynthesis protein ThiS [K03154]

This pathway is Sulfur relay system - Burkholderia thailandensis E254.
KEGG pathway bthe04122
Class: Genetic Information Processing > Folding, sorting and degradation
